Organism: Micromonospora robiginosa. Proteins placed by automatic annotation (unreviewed entries).

Other members. Genes: H1D33_14675 (A0A7L6BDC0)

Pathway: acetoin degradation (ketone degradation) in Micromonospora robiginosa.
